Glycolate biosynthesis in Allobosea lupini

Class: Organic acid metabolism. Proteins placed by automatic annotation (unreviewed entries).

Sub-pathway: glycolate from 2-phosphoglycolate
Step 1 of 1: phosphoglycolate phosphatase (EC 3.1.3.18). Genes: SAMN04515666_10262 (A0A1H7K2L8)
  2-phosphoglycolate + H2O = glycolate + phosphate [RHEA:14369]
